# cyclophosphamide pharmacokinetics pathway

Organism: Sus scrofa
Source: Rat Genome Database Pathway Ontology annotations
Evidence codes: ISO sequence orthology

The pathway of processing - absorption, distribution, metabolism or elimination - of cyclophosphamide. It is a prodrug that has to be converted to its metabolite - 4-hydroxy cyclophosphamide, to exhibit chemotherapeutic activity. Genetic variations can result in changes in the availability of the drug.

Genes annotated directly: ISO from SMPDB (4):
ALDH1A1 ALDH3A1 CYP2B6B CYP2C49

Identifier: PW:0002108
Parent terms: is a cyclophosphamide drug pathway
